CTP biosynthesis via de novo pathway in Tindallia californiensis

Class: Pyrimidine metabolism. Proteins placed by automatic annotation (unreviewed entries).

Sub-pathway: UDP from UMP (UMPK route)
Step 1 of 1: UMP kinase (EC 2.7.4.22). Genes: pyrH (SAMN05192546_105226, A0A1H3NQ47)
  UMP + ATP = UDP + ADP [RHEA:24400]

Sub-pathway: CTP from UDP
Step 2 of 2: CTP synthase (glutamine hydrolyzing) (EC 6.3.4.2). Genes: pyrG (SAMN05192546_106174, A0A1H3PFA2)
  UTP + L-glutamine + ATP + H2O = CTP + L-glutamate + ADP + phosphate + 2 H(+) [RHEA:26426]
  L-glutamine + H2O = L-glutamate + NH4(+) [RHEA:15889]
  UTP + NH4(+) + ATP = CTP + ADP + phosphate + 2 H(+) [RHEA:16597]
